AMP biosynthesis via salvage pathway in Thomasclavelia cocleata

Class: Purine metabolism. Proteins placed by automatic annotation (unreviewed entries).

Sub-pathway: AMP from ADP
Step 1 of 1: adenylate kinase (EC 2.7.4.3). Genes: adk (SAMN04489758_102136, A0A1I0C9Z1)
  AMP + ATP = 2 ADP [RHEA:12973]

Sub-pathway: AMP from adenine
Step 1 of 1: adenine phosphoribosyltransferase (EC 2.4.2.7). Genes: apt (SAMN04489758_105114, A0A1I0DBI7)
  AMP + diphosphate = 5-phospho-alpha-D-ribose 1-diphosphate + adenine [RHEA:16609]
